Organism: Solanum tuberosum
Source: MapMan bin assignment (PLAZA 5.0)

Genes assigned to this bin (1):
- PGSC0003DMG401021159

MapMan bin: Cell cycle organisation > organelle division > plastid division > peptidoglycan system > GlcNAc:UDP-N-acetylmuramic acid pentapeptide-PP-undecaprenol formation > enzyme MraY
Identifier: 13.6.1.8.3.1
Parent bin: Cell cycle organisation > organelle division > plastid division > peptidoglycan system > GlcNAc:UDP-N-acetylmuramic acid pentapeptide-PP-undecaprenol formation
